A KEGG organism pathway
Organism: Clostridium ljungdahlii (Prokaryotes > Bacteria > Clostridia > Clostridium)
Projected from a reference pathway through KEGG orthologs, so not all of it need apply to this organism.

## Reactions
  2-Carboxy-2,5-dihydro-5-oxofuran-2-acetate <=> 2-Oxo-2,3-dihydrofuran-5-acetate. 2-Carboxy-2,5-dihydro-5-oxofuran-2-acetate <=> 2-Oxo-2,3-dihydrofuran-5-acetate + CO2 (R03470, EC 4.1.1.44). Catalysed by 4-carboxymuconolactone decarboxylase: CLJU_c25650, cmd (CLJU_c36030).
  Acetoacetyl-CoA => Acetyl-CoA. 2 Acetyl-CoA <=> CoA + Acetoacetyl-CoA (R00238, EC 2.3.1.9). Catalysed by acetyl-CoA C-acetyltransferase: CLJU_c23630.

## Compounds on the reference map, across all species
Pyruvate; Acetyl-CoA; Oxaloacetate; Acetaldehyde; Catechol; Succinyl-CoA; Phenol; 4-Hydroxybenzoate; Benzoate; 2,3-Dihydroxybenzoate; 3,4-Dihydroxybenzoate; Acetoacetyl-CoA; Benzoyl-CoA; Glutaryl-CoA; Hydroquinone; 3-Hydroxybenzoate; 2-Hydroxy-2,4-pentadienoate; 2,5-Dihydroxybenzoate; 2-Hydroxymuconate semialdehyde; 3-Oxoadipate; Crotonoyl-CoA; Pimeloyl-CoA; (S)-3-Hydroxybutanoyl-CoA; 3-Carboxy-cis,cis-muconate; 2-Carboxy-2,5-dihydro-5-oxofuran-2-acetate; Benzene; Resorcinol; 2-Maleylacetate; 3-Oxoadipyl-CoA; Glutaconyl-1-CoA; cis,cis-Muconate; 2-Hydroxymuconate; 4-Methoxybenzoate; Benzene-1,2,4-triol; 4-Hydroxybenzoyl-CoA; gamma-Oxalocrotonate; 2-Oxo-2,3-dihydrofuran-5-acetate; 4-Hydroxy-2-oxopentanoate; 2-Pyrone-4,6-dicarboxylate; 3-Hydroxy-cis,cis-muconate; 4-Oxocyclohexanecarboxylate; cis-1,2-Dihydrobenzene-1,2-diol; 4-Carboxy-4-hydroxy-2-oxoadipate; (1E,3E)-4-Hydroxybuta-1,3-diene-1,2,4-tricarboxylate; trans-4-Hydroxycyclohexanecarboxylate; (1E)-4-Oxobut-1-ene-1,2,4-tricarboxylate; 3-Carboxy-2-hydroxymuconate semialdehyde; 4-Carboxy-2-hydroxymuconate semialdehyde; 3-Carboxy-2,5-dihydro-5-oxofuran-2-acetate; 2-Hydroxy-2-hydropyrone-4,6-dicarboxylate; Parapyruvate; 4-Methylene-2-oxoglutarate; (1R,6S)-1,6-Dihydroxycyclohexa-2,4-diene-1-carboxylate; Cyclohexa-1,5-diene-1-carbonyl-CoA; 2-Aminobenzenesulfonate; 3-Sulfocatechol; 3-Hydroxypimeloyl-CoA; 3-Oxopimeloyl-CoA; 6-Carboxyhex-2-enoyl-CoA; 6-Hydroxycyclohex-1-ene-1-carbonyl-CoA; Cyclohexa-2,5-diene-1-carbonyl-CoA; Cyclohexa-1,4-diene-1-carbonyl-CoA; Cyclohex-1-ene-1-carbonyl-CoA; 2-Hydroxycyclohexane-1-carbonyl-CoA; 2-Oxocyclohexane-1-carbonyl-CoA; 6-Oxocyclohex-1-ene-1-carbonyl-CoA; Cyclohexane-1-carboxylate; Cyclohexane-1-carbonyl-CoA; 5-Carboxy-2-pentenoyl-CoA; (S)-5-Oxo-2,5-dihydrofuran-2-acetate; 3,4-Didehydroadipyl-CoA; 3,4-Didehydroadipyl-CoA semialdehyde; 2,3-Epoxy-2,3-dihydrobenzoyl-CoA; 2,6-Dihydroxybenzoate; cis-4-Hydroxycyclohexane-1-carboxylate; 4-Oxocyclohex-2-ene-1-carboxylate; 4-Oxocyclohex-2,5-dienecarboxylate

This pathway is Benzoate degradation - Clostridium ljungdahlii.
KEGG pathway clj00362
Class: Metabolism > Xenobiotics biodegradation and metabolism

## Related pathways
  Glycolysis / Gluconeogenesis; Citrate cycle (TCA cycle); Tyrosine metabolism; Phenylalanine metabolism; Folate biosynthesis
